Thiamine diphosphate biosynthesis in Pontiella sulfatireligans

Class: Cofactor biosynthesis. Proteins placed by automatic annotation (unreviewed entries).

Sub-pathway: 4-methyl-5-(2-phosphoethyl)-thiazole from 5-(2-hydroxyethyl)-4-methylthiazole
Step 1 of 1: hydroxyethylthiazole kinase (EC 2.7.1.50). Genes: thiM (SCARR_03348, A0A6C2UQJ0)
  5-(2-hydroxyethyl)-4-methylthiazole + ATP = 4-methyl-5-(2-phosphooxyethyl)-thiazole + ADP + H(+) [RHEA:24212]

Sub-pathway: thiamine phosphate from 4-amino-2-methyl-5-diphosphomethylpyrimidine and 4-methyl-5-(2-phosphoethyl)-thiazole
Step 1 of 1: thiamine phosphate synthase (EC 2.5.1.3). Genes: thiE_2 (SCARR_03349, A0A6C2UPN4)
  4-methyl-5-(2-phosphooxyethyl)-thiazole + 4-amino-2-methyl-5-(diphosphooxymethyl)pyrimidine + H(+) = thiamine phosphate + diphosphate [RHEA:22328]
  2-[(2R,5Z)-2-carboxy-4-methylthiazol-5(2H)-ylidene]ethyl phosphate + 4-amino-2-methyl-5-(diphosphooxymethyl)pyrimidine + 2 H(+) = thiamine phosphate + CO2 + diphosphate [RHEA:47844]
  2-(2-carboxy-4-methylthiazol-5-yl)ethyl phosphate + 4-amino-2-methyl-5-(diphosphooxymethyl)pyrimidine + 2 H(+) = thiamine phosphate + CO2 + diphosphate [RHEA:47848]
Step 1 of 1: thiamine phosphate synthase (EC 2.5.1.3). Genes: thiE_1 (SCARR_03171, A0A6C2ULH5)
  2-[(2R,5Z)-2-carboxy-4-methylthiazol-5(2H)-ylidene]ethyl phosphate + 4-amino-2-methyl-5-(diphosphooxymethyl)pyrimidine + 2 H(+) = thiamine phosphate + CO2 + diphosphate [RHEA:47844]
  2-(2-carboxy-4-methylthiazol-5-yl)ethyl phosphate + 4-amino-2-methyl-5-(diphosphooxymethyl)pyrimidine + 2 H(+) = thiamine phosphate + CO2 + diphosphate [RHEA:47848]
  4-methyl-5-(2-phosphooxyethyl)-thiazole + 4-amino-2-methyl-5-(diphosphooxymethyl)pyrimidine + H(+) = thiamine phosphate + diphosphate [RHEA:22328]

Sub-pathway: thiamine diphosphate from thiamine phosphate
Step 1 of 1: thiamine-phosphate kinase (EC 2.7.4.16). Genes: thiL (SCARR_01730, A0A6C2UJT0)
  thiamine phosphate + ATP = thiamine diphosphate + ADP [RHEA:15913]

Not placed at a step:
Member: phosphomethylpyrimidine synthase (EC 4.1.99.17). Genes: thiC_1 (SCARR_02982, A0A6C2UKZ2), thiC_2 (SCARR_03165, A0A6C2UQ10)
  5-amino-1-(5-phospho-beta-D-ribosyl)imidazole + S-adenosyl-L-methionine = 4-amino-2-methyl-5-(phosphooxymethyl)pyrimidine + CO + 5'-deoxyadenosine + formate + L-methionine + 3 H(+) [RHEA:24840]
Member: thiazole synthase (EC 2.8.1.10). Genes: thiG (SCARR_03842, A0A6C2UNC2)
  [ThiS sulfur-carrier protein]-C-terminal-Gly-aminoethanethioate + 2-iminoacetate + 1-deoxy-D-xylulose 5-phosphate = [ThiS sulfur-carrier protein]-C-terminal Gly-Gly + 2-[(2R,5Z)-2-carboxy-4-methylthiazol-5(2H)-ylidene]ethyl phosphate + 2 H2O + H(+) [RHEA:26297]
